Asparagine biosynthesis in Hyphococcus flavus MCCC 1K03223

Genome GCF_028748065.1 (Alphaproteobacteria); 1 of 2 orthologous groups present.

- AsnB, Asparagine synthetase B (glutamine-hydrolyzing) (COG0367; EC 6.3.5.4): PUV54_RS15580 (WP_274493259.1, 627 aa)
  L-aspartate + L-glutamine + ATP + H2O = L-asparagine + L-glutamate + AMP + diphosphate + H(+)
Not found in this genome: AsnA (COG2502)
